7,8-dihydroneopterin triphosphate biosynthesis in Muricoccus roseus

Class: Cofactor biosynthesis. Proteins placed by automatic annotation (unreviewed entries).

Sub-pathway: 7,8-dihydroneopterin triphosphate from GTP
Step 1 of 1: GTP cyclohydrolase I (EC 3.5.4.16). Genes: folE (SAMN02745194_00327, A0A1M6B1M7)
  GTP + H2O = 7,8-dihydroneopterin 3'-triphosphate + formate + H(+) [RHEA:17473]
